Fatty acid elongation in Haloferax volcanii DS2
Subsystem of KBase model GCF_000025685.1, a genome-scale metabolic model of Haloferax volcanii DS2. It holds 19 reactions and 13 genes.
The model file names no subsystems; reactions are grouped by the subsystem or pathway that their identifiers have in BiGG, VMH, KEGG or MetaCyc, so a group may be only a fragment of its pathway.

1. (S)-3-Hydroxyhexadecanoyl-CoA:NAD+ oxidoreductase (rxn03239_c0), EC 1.1.1.211, 1.1.1.35
   NAD + (S)-3-Hydroxyhexadecanoyl-CoA <=> NADH + H+ + 3-Oxopalmitoyl-CoA  (cytosol)
   Genes: HVO_RS11670 and HVO_RS11385 and HVO_RS04185 and HVO_RS02320 and HVO_RS18315

2. myristoyl-CoA:acetylCoA C-myristoyltransferase (rxn02804_c0), EC 2.3.1.155, 2.3.1.16
   Acetyl-CoA + Myristoyl-CoA <=> CoA + 3-Oxopalmitoyl-CoA  (cytosol)
   Genes: HVO_RS13875 and HVO_RS09620 and HVO_RS08705

3. Hexanoyl-CoA:acetyl-CoA C-acyltransferase (rxn03248_c0), EC 2.3.1.16
   Acetyl-CoA + Hexanoyl-CoA <=> CoA + 3-Oxooctanoyl-CoA  (cytosol)
   Genes: HVO_RS13875 and HVO_RS09620 and HVO_RS08705

4. (S)-Hydroxyoctanoyl-CoA:NAD+ oxidoreductase (rxn03246_c0), EC 1.1.1.211, 1.1.1.35
   NAD + (S)-Hydroxyoctanoyl-CoA <=> NADH + H+ + 3-Oxooctanoyl-CoA  (cytosol)
   Genes: HVO_RS11670 and HVO_RS11385 and HVO_RS04185 and HVO_RS02320 and HVO_RS18315

5. (S)-Hydroxydecanoyl-CoA hydro-lyase (rxn03245_c0), EC 4.2.1.17, 4.2.1.74
   (S)-Hydroxydecanoyl-CoA <=> H2O + (2E)-Decenoyl-CoA  (cytosol)
   Genes: HVO_RS04190 and HVO_RS11385 and HVO_RS11745 and HVO_RS04095 and HVO_RS13720

6. (S)-3-Hydroxydodecanoyl-CoA hydro-lyase (rxn02911_c0), EC 4.2.1.17, 4.2.1.74
   (S)-3-Hydroxydodecanoyl-CoA <=> H2O + (2E)-Dodecenoyl-CoA  (cytosol)
   Genes: HVO_RS04190 and HVO_RS11385 and HVO_RS11745 and HVO_RS04095 and HVO_RS13720

7. (S)-3-Hydroxytetradecanoyl-CoA:NAD+ oxidoreductase (rxn06777_c0), EC 1.1.1.211, 1.1.1.35
   NAD + (S)-3-Hydroxytetradecanoyl-CoA <=> NADH + H+ + 3-Oxotetradecanoyl-CoA  (cytosol)
   Genes: HVO_RS11670 and HVO_RS11385 and HVO_RS04185 and HVO_RS02320 and HVO_RS18315

8. Lauroyl-CoA:acetyl-CoA C-acyltransferase (rxn06510_c0), EC 2.3.1.16
   Acetyl-CoA + Lauroyl-CoA <=> CoA + 3-Oxotetradecanoyl-CoA  (cytosol)
   Genes: HVO_RS13875 and HVO_RS09620 and HVO_RS08705

9. (S)-3-Hydroxyhexadecanoyl-CoA hydro-lyase (rxn03240_c0), EC 4.2.1.17, 4.2.1.74
   (S)-3-Hydroxyhexadecanoyl-CoA <=> H2O + (2E)-Hexadecenoyl-CoA  (cytosol)
   Genes: HVO_RS04190 and HVO_RS11385 and HVO_RS11745 and HVO_RS13720 and HVO_RS04095

10. (S)-Hydroxydecanoyl-CoA:NAD+ oxidoreductase (rxn03244_c0), EC 1.1.1.211, 1.1.1.35
   NAD + (S)-Hydroxydecanoyl-CoA <=> NADH + H+ + 3-Oxodecanoyl-CoA  (cytosol)
   Genes: HVO_RS11670 and HVO_RS11385 and HVO_RS04185 and HVO_RS02320 and HVO_RS18315

11. Octanoyl-CoA:acetyl-CoA C-acyltransferase (rxn02680_c0), EC 2.3.1.16
   Acetyl-CoA + Octanoyl-CoA <=> CoA + 3-Oxodecanoyl-CoA  (cytosol)
   Genes: HVO_RS13875 and HVO_RS09620 and HVO_RS08705

12. (S)-Hydroxyoctanoyl-CoA hydro-lyase (rxn03247_c0), EC 4.2.1.17, 4.2.1.74
   (S)-Hydroxyoctanoyl-CoA <=> H2O + (2E)-Octenoyl-CoA  (cytosol)
   Genes: HVO_RS04190 and HVO_RS11385 and HVO_RS11745 and HVO_RS04095 and HVO_RS13720

13. Decanoyl-CoA:acetyl-CoA C-acyltransferase (rxn03243_c0), EC 2.3.1.16
   Acetyl-CoA + Decanoyl-CoA <=> CoA + 3-Oxododecanoyl-CoA  (cytosol)
   Genes: HVO_RS13875 and HVO_RS09620 and HVO_RS08705

14. (S)-3-Hydroxydodecanoyl-CoA:NAD+ oxidoreductase (rxn03242_c0), EC 1.1.1.211, 1.1.1.35
   NAD + (S)-3-Hydroxydodecanoyl-CoA <=> NADH + H+ + 3-Oxododecanoyl-CoA  (cytosol)
   Genes: HVO_RS11670 and HVO_RS11385 and HVO_RS04185 and HVO_RS02320 and HVO_RS18315

15. (S)-Hydroxyhexanoyl-CoA:NAD+ oxidoreductase (rxn03249_c0), EC 1.1.1.211, 1.1.1.35
   NAD + (S)-Hydroxyhexanoyl-CoA <=> NADH + H+ + 3-Oxohexanoyl-CoA  (cytosol)
   Genes: HVO_RS11670 and HVO_RS11385 and HVO_RS04185 and HVO_RS02320 and HVO_RS18315

16. butanoyl-CoA:acetyl-CoA C-butanoyltransferase (rxn00874_c0), EC 2.3.1.16, 2.3.1.9
   Acetyl-CoA + Butyryl-CoA <=> CoA + 3-Oxohexanoyl-CoA  (cytosol)
   Genes: (HVO_RS13875 and HVO_RS09620 and HVO_RS08705) or (HVO_RS13875 and HVO_RS04175)

17. (S)-3-Hydroxytetradecanoyl-CoA hydro-lyase (rxn03241_c0), EC 4.2.1.17, 4.2.1.74
   (S)-3-Hydroxytetradecanoyl-CoA <=> H2O + (2E)-Tetradecenoyl-CoA  (cytosol)
   Genes: HVO_RS04190 and HVO_RS11385 and HVO_RS11745 and HVO_RS04095 and HVO_RS13720

18. b-ketoacyl synthetase (palmitate, n-C16:0) (rxn05291_c0)
   14 NADPH + Acetyl-CoA + 20 H+ + 7 Malonyl-CoA => 6 H2O + 14 NADP + 8 CoA + 7 CO2 + Palmitate  (cytosol)

19. (S)-Hydroxyhexanoyl-CoA hydro-lyase (rxn03250_c0), EC 4.2.1.-, 4.2.1.17, 4.2.1.74
   (S)-Hydroxyhexanoyl-CoA => H2O + (2E)-Hexenoyl-CoA  (cytosol)